Pathway: ECM-receptor interaction - Rhinopithecus bieti (black snub-nosed monkey)
KEGG pathway rbb04512
Organism: Rhinopithecus bieti (black snub-nosed monkey) (Eukaryotes > Animals > Mammals > Primates)
The steps and any description are KEGG's general ones. This genome's genes are matched to them by orthology.
Class: Environmental Information Processing > Signaling molecules and interaction

## Interactions and regulation (reference wiring, genes placed by orthology)
- Key: -> activation, -| inhibition, => induced expression, =| repressed expression, --- binding, -+- dissociation, ..> indirect effect, -/- lost interaction, ... state change.
- COL1A1 group (COL1A1, COL1A2, COL2A1, COL4A6, COL4A1, COL4A2, COL4A3, COL4A4, COL6A5, COL6A6, COL6A2, COL6A1, COL6A3, COL9A1, COL9A2, COL9A3, 108537207 [COL6A]) -> the complex of ITGB1 + ITGA1
- LAMC1 group (LAMC1, LAMB1, LAMA1, LAMA2, LAMA5, LAMA3, LAMA4, LAMB2, LAMB3, LAMB4, LAMC2, LAMC3) -> the complex of ITGB1 + ITGA1
- COL1A1 group -> the complex of ITGA2 + ITGB1
- LAMC1 group -> the complex of ITGA2 + ITGB1
- FN1 -> the complex of ITGA8 + ITGB1
- VTN -> the complex of ITGA8 + ITGB1
- TNXB group (TNXB, TNN, TNR, TNC) -> the complex of ITGA8 + ITGB1
- the complex of NPNT + FREM2/FREM1 + FRAS1 -> the complex of ITGA8 + ITGB1
- VTN -> the complex of ITGAV + ITGB3
- FN1 -> the complex of ITGAV + ITGB3
- VWF -> the complex of ITGAV + ITGB3
- SPP1 -> the complex of ITGAV + ITGB3
- IBSP -> the complex of ITGAV + ITGB3
- DMP1 -> the complex of ITGAV + ITGB3
- MEPE -> the complex of ITGAV + ITGB3
- COL1A1 group -> CD44
- CD44 is linked to Hyaluronic acid via Hyaluronic acid
- FN1 -> CD44
- LAMC1 group -> CD44
- COL1A1 group -> SDC1/SDC4
- FN1 -> SDC1/SDC4
- CHAD -> the complex of ITGA2 + ITGB1
- LAMC1 group -> the complex of ITGA3 + ITGB1
- RELN -> the complex of ITGA3 + ITGB1
- THBS1 group (THBS1, COMP, THBS3, THBS4, THBS2) -> the complex of ITGA3 + ITGB1
- COL1A1 group -> the complex of ITGA3 + ITGB1
- TNXB group -> the complex of ITGA9 + ITGB1
- SPP1 -> the complex of ITGA9 + ITGB1
- COL1A1 group -> the complex of ITGA9 + ITGB1
- LAMC1 group -> the complex of ITGA9 + ITGB1
- TNXB group -> the complex of ITGAV + ITGB3
- THBS1 group -> the complex of ITGAV + ITGB3
- VTN -> the complex of ITGA2B + ITGB3
- FN1 -> the complex of ITGA2B + ITGB3
- VWF -> the complex of ITGA2B + ITGB3
- THBS1 group -> the complex of ITGA2B + ITGB3
- THBS1 group -> SDC1/SDC4
- TNXB group -> SDC1/SDC4
- LAMC1 group -> SV2C/SV2A/SV2B
- FN1 -> the complex of ITGA3 + ITGB1
- FN1 -> the complex of 108526617 [ITGA4] + ITGB1
- SPP1 -> the complex of 108526617 [ITGA4] + ITGB1
- COL1A1 group -> the complex of ITGA10 + ITGB1
- COL1A1 group -> the complex of ITGA11 + ITGB1
- FN1 -> the complex of ITGAV + ITGB1
- VTN -> the complex of ITGAV + ITGB5
- IBSP -> the complex of ITGAV + ITGB5
- SPP1 -> the complex of ITGAV + ITGB5
- FN1 -> the complex of ITGB6 + ITGAV
- THBS1 group -> CD36
- VWF -> the complex of GP9 + GP1BB + GP1BA + GP5
- COL1A1 group -> GP6
- FN1 -> the complex of ITGA5 + ITGB1
- LAMC1 group -> the complex of ITGA6 + ITGB1
- SPP1 -> the complex of ITGAV + ITGB1
- VTN -> the complex of ITGAV + ITGB1
- DSPP -> the complex of ITGAV + ITGB1
- TNXB group -> the complex of ITGB6 + ITGAV
- COL1A1 group -> the complex of ITGB8 + ITGAV
- FN1 -> the complex of ITGB8 + ITGAV
- LAMC1 group -> the complex of ITGB8 + ITGAV
- DSPP -> the complex of ITGB6 + ITGAV
- LAMC1 group -> DAG1
- AGRN -> DAG1
- HSPG2 -> DAG1
- THBS1 group -> CD47
- LAMC1 group -> the complex of ITGA7 + ITGB1
- FN1 -> the complex of 108526617 [ITGA4] + ITGB7
- VTN -> the complex of ITGB8 + ITGAV
- LAMC1 group -> the complex of ITGB4 + ITGA6
- HMMR is linked to Hyaluronic acid via Hyaluronic acid

## Genes
- VWF (108536508): von Willebrand factor [K03900]
- COMP (108515625): cartilage oligomeric matrix protein [K04659]
- THBS3 (108526834): thrombospondin-3 isoform X1 [K04659]
- THBS4 (108528909): thrombospondin-4 [K04659]
- THBS2 (108542407): thrombospondin-2 [K04659]
- LAMC1 (108512695): laminin subunit gamma-1 [K05635]
- LAMB1 (108540465): laminin subunit beta-1 [K05636]
- LAMA1 (108523928): laminin subunit alpha-1 isoform X1 [K05637]
- LAMA2 (108534366): laminin subunit alpha-2 [K05637]
- FN1 (108543178): fibronectin isoform X1 [K05717]
- ITGB1 (108529400): integrin beta-1 [K05719]
- COL1A1 (108516437): collagen alpha-1(I) chain [K06236]
- COL1A2 (108517180): LOW QUALITY PROTEIN: collagen alpha-2(I) chain [K06236]
- COL4A6 (108522717): collagen alpha-6(IV) chain-like [K06237]
- COL4A1 (108527057): LOW QUALITY PROTEIN: collagen alpha-1(IV) chain [K06237]
- COL4A2 (108527058): collagen alpha-2(IV) chain [K06237]
- COL4A3 (108538728): collagen alpha-3(IV) chain [K06237]
- COL4A4 (108538749): collagen alpha-4(IV) chain isoform X1 [K06237]
- COL6A5 (108522239): collagen alpha-5(VI) chain [K06238]
- COL6A6 (108522246): collagen alpha-6(VI) chain [K06238]
- 108537207: collagen alpha-4(VI) chain-like [K06238]
- COL6A2 (108539763): collagen alpha-2(VI) chain [K06238]
- COL6A1 (108539779): LOW QUALITY PROTEIN: collagen alpha-1(VI) chain [K06238]
- COL6A3 (108540980): collagen alpha-3(VI) chain isoform X1 [K06238]
- LAMA5 (108535245): LOW QUALITY PROTEIN: laminin subunit alpha-5 [K06240]
- LAMA3 (108536899): laminin subunit alpha-3 [K06240]
- LAMA4 (108512065): laminin subunit alpha-4 isoform X1 [K06241]
- LAMB2 (108527002): laminin subunit beta-2 [K06243]
- LAMB3 (108539549): laminin subunit beta-3 [K06244]
- LAMB4 (108540493): laminin, beta 4 [K06245]
- LAMC2 (108512736): laminin subunit gamma-2 [K06246]
- LAMC3 (108513926): LOW QUALITY PROTEIN: laminin subunit gamma-3 [K06247]
- CHAD (108516431): chondroadherin [K06248]
- RELN (108515151): reelin [K06249; EC 3.4.21.-]
- SPP1 (108544702): osteopontin [K06250]
- VTN (108539950): vitronectin [K06251]
- TNXB (108519897): LOW QUALITY PROTEIN: tenascin-X-like [K06252]
- TNN (108526281): tenascin-N [K06252]
- TNR (108526284): tenascin-R isoform X1 [K06252]
- TNC (108532134): tenascin isoform X1 [K06252]
- IBSP (108526194): bone sialoprotein 2 [K06253]
- AGRN (108516787): agrin [K06254]
- HSPG2 (108538399): LOW QUALITY PROTEIN: basement membrane-specific heparan sulfate proteoglycan core protein [K06255]
- CD44 (108513812): CD44 antigen isoform X1 [K06256]
- SDC1 (108543047): syndecan-1 isoform X1 [K06257]
- SV2C (108513088): MFS transporter, VNT family, synaptic vesicle glycoprotein 2 [K06258]
- SV2A (108533285): MFS transporter, VNT family, synaptic vesicle glycoprotein 2 [K06258]
- SV2B (108541746): MFS transporter, VNT family, synaptic vesicle glycoprotein 2 [K06258]
- CD36 (108534867): platelet glycoprotein 4 [K06259]
- GP5 (108530447): platelet glycoprotein V [K06260]
- GP1BA (108524807): LOW QUALITY PROTEIN: platelet glycoprotein Ib alpha chain [K06261]
- GP1BB (108518390): platelet glycoprotein Ib beta chain [K06262]
- GP9 (108537482): platelet glycoprotein IX [K06263]
- GP6 (108542501): platelet glycoprotein VI [K06264]
- DAG1 (108526986): LOW QUALITY PROTEIN: dystroglycan [K06265]
- CD47 (108528865): leukocyte surface antigen CD47 isoform X1 [K06266]
- HMMR (108540043): LOW QUALITY PROTEIN: hyaluronan mediated motility receptor [K06267]
- ITGA2B (108532191): integrin alpha-IIb isoform X1 [K06476]
- ITGA1 (108522901): integrin alpha-1 [K06480]
- ITGA2 (108522903): integrin alpha-2 [K06481]
- ITGA3 (108516444): integrin alpha-3 isoform X1 [K06482]
- 108526617: integrin alpha-4 [K06483]
- ITGA5 (108514611): integrin alpha-5 [K06484]
- ITGA6 (108522273): integrin alpha-6 isoform X1 [K06485]
- ITGAV (108535417): integrin alpha-V isoform X1 [K06487]
- ITGB3 (108536294): integrin beta-3 isoform X1 [K06493]
- ITGB4 (108537357): integrin beta-4 isoform X1 [K06525]
- ITGA7 (108516025): integrin alpha-7 isoform X1 [K06583]
- ITGA8 (108530933): integrin alpha-8 isoform X1 [K06584]
- ITGA9 (108524661): LOW QUALITY PROTEIN: integrin alpha-9 [K06585]
- ITGA10 (108531442): integrin alpha-10 isoform X1 [K06586]
- ITGA11 (108514729): integrin alpha-11 isoform X1 [K06587]
- ITGB5 (108517420): integrin beta-5 [K06588]
- ITGB6 (108527702): LOW QUALITY PROTEIN: integrin beta-6 [K06589]
- ITGB7 (108521588): integrin beta-7 [K06590]
- ITGB8 (108529317): LOW QUALITY PROTEIN: integrin beta-8 [K06591]
- NPNT (108522625): nephronectin [K06824]
- COL9A1 (108520396): LOW QUALITY PROTEIN: collagen alpha-1(IX) chain [K08131]
- COL9A2 (108530403): collagen alpha-2(IX) chain isoform X1 [K08131]
- COL9A3 (108535286): collagen alpha-3(IX) chain [K08131]
- SDC4 (108533360): syndecan-4 isoform X1 [K16338]
- THBS1 (108526966): thrombospondin-1 [K16857]
- COL2A1 (108515958): collagen alpha-1(II) chain isoform X1 [K19719]
- DMP1 (108526195): dentin matrix acidic phosphoprotein 1 [K23328]
- FRAS1 (108532504): extracelluar matrix protein FRAS1 [K23379]
- FREM2 (108516603): FRAS1-related extracelluar matrix protein 1/2 [K23380]
- FREM1 (108526431): FRAS1-related extracelluar matrix protein 1/2 [K23380]
- DSPP (108526197): dentin sialophosphoprotein [K23573]
- MEPE (108526193): matrix extracellular phosphoglycoprotein [K26442]
